# Usp42
Organism: Rattus norvegicus (translated from human by orthology)
Identifier: D3ZU96
Protein name: Ubiquitin carboxyl-terminal hydrolase 42

Regulation collected from pathway and interaction resources:
1. Foxp3 regulates transcription of Usp42 [HTRIdb; PMID 20554955]